D-ribose degradation in Ruminiclostridium hungatei

Class: Carbohydrate metabolism. Proteins placed by automatic annotation (unreviewed entries).

Sub-pathway: D-ribose 5-phosphate from beta-D-ribopyranose
Step 2 of 2: ribokinase (EC 2.7.1.15). Genes: rbsK (CLHUN_40220, A0A1V4SFR9)
  D-ribose + ATP = D-ribose 5-phosphate + ADP + H(+) [RHEA:13697]
